Pathway: Non-homologous end-joining - Aerosticca soli
KEGG pathway rbd03450
Organism: Aerosticca soli (Prokaryotes > Bacteria > other Gammaproteobacteria > Aerosticca)
Projected from a reference pathway through KEGG orthologs, so not all of it need apply to this organism.
Class: Genetic Information Processing > Replication and repair

Nonhomologous end joining (NHEJ) eliminates DNA double-strand breaks (DSBs) by direct ligation. NHEJ involves binding of the KU heterodimer to double-stranded DNA ends, recruitment of DNA-PKcs (MRX complex in yeast), processing of ends, and recruitment of the DNA ligase IV (LIG4)-XRCC4 complex, which brings about ligation. A recent study shows that bacteria accomplish NHEJ using just two proteins (Ku and DNA ligase), whereas eukaryotes require many factors. NHEJ repairs DSBs at all stages of the cell cycle, bringing about the ligation of two DNA DSBs without the need for sequence homology, and so is error-prone.

Genes
ALSL_1250: Ku domain protein [K10979]
ALSL_1248: ATP-dependent DNA ligase clustered with Ku protein, LigD [K01971; EC 6.5.1.1]
ALSL_1249: ATP-dependent DNA ligase clustered with Ku protein, LigD [K01971; EC 6.5.1.1]
